EMBL GEMs Verrucosispora sediminis CGMCC 4 3550: Phosphate and sulfur
Organism: Verrucosispora sediminis CGMCC 4 3550
3 reactions and 1 gene.
The model file names no subsystems; reactions are grouped by the subsystem or pathway that their identifiers have in BiGG, VMH, KEGG or MetaCyc, so a group may be only a fragment of its pathway.

- Methanesulfonate + O2 + Flavin mononucleotide reduced => Formaldehyde + FMN + H+ + H2O + Sulfite in the cytosol. FmnRD dependent monooxygenase  methanesulfonate, encoded by WP_093401343.1.
- O2 + Flavin mononucleotide reduced + Hexanesulfonate => FMN + H+ + H2O + Sulfite + Hexanal in the cytosol. FMN dependent monooxygenase  hexanesulfonate, encoded by WP_093401343.1.
- O2 + Taurine + Flavin mononucleotide reduced => FMN + H+ + H2O + Sulfite + Aminoacetaldehyde in the cytosol. FMN dependent monooxygenase  taurine, encoded by WP_093401343.1.